MapMan bin: Protein translocation > mitochondrion > inner mitochondrion membrane TIM translocation system > regulatory channel opening component Tim50
Species: Physcomitrium patens
Database: MapMan bin assignment (MapMan store resource 542)
Identifier: 23.2.2.3
Parent bin: Protein translocation > mitochondrion > inner mitochondrion membrane TIM translocation system

Genes assigned to this bin (2):
- pp3c20_10110v3.1
- pp3c8_21800v3.1
